Organism: Magnolia biondii
Source: MapMan bin assignment (PLAZA 5.0)

Genes assigned to this bin (5):
MBI03_g15322_MAGBIO MBI04_g09727_MAGBIO MBI07_g18521_MAGBIO MBI13_g01664_MAGBIO MBI16_g26454_MAGBIO

MapMan bin: Cytoskeleton organisation > microtubular network > microtubule dynamics > cortical microtubule organisation > regulatory protein (CORD)
Identifier: 20.1.5.4.2
Parent bin: Cytoskeleton organisation > microtubular network > microtubule dynamics > cortical microtubule organisation
